Organism: Candidatus Chlamydia sanziniae. Proteins placed by automatic annotation (unreviewed entries).

Other members. Genes: lspA (Cs308_0159, A0A1A9HTK7)

Pathway: lipoprotein biosynthesis (signal peptide cleavage) (protein modification) in Candidatus Chlamydia sanziniae.
